valencene and 7-epi-α-selinene biosynthesis

Organism: Dianthus caryophyllus
Source: CarnationCyc enzyme list, placed on PMN pathways by enzyme name (computationally predicted pathway/genome database)

Reaction steps:
1. (2E,6E)-farnesyl diphosphate => valencene + diphosphate (EC 4.2.3.73; RXN-8608)
   enzyme: valencene synthase, encoded by DCA54353, DCA54354, DCA54355, DCA2301, DCA23179, DCA58737
2. (2E,6E)-farnesyl diphosphate => 7-epi-α-selinene + diphosphate (EC 4.2.3.86; RXN-8609)
   enzyme: 7-epi-alpha-selinene synthase, encoded by DCA2301, DCA23179

Genes (6): DCA54353, DCA54354, DCA54355, DCA2301, DCA23179, DCA58737

Identifier: PWY-6291
Synonyms: valencene and 7-epi-α-selinene biosynthesis
Pathway class: Aroma Compound Biosynthesis; Sesquiterpenoid Biosynthesis
Linked pathways: (2E,6E)-farnesyl diphosphate -> trans, trans-farnesyl diphosphate biosynthesis
Expected taxonomic range: cellular organisms
Expected taxonomic range: cellular organisms
References: PMID 15464152, 19359488

Summary (from the reference record of this pathway):
Citrus-based cosmetic products occupy an important place in fragrance related industrial products. One of the main flavor contributing agents is a sesquiterpene called Valencene and it is easily isolated from valencia organes. It is present in a number of plant species.The biosynthesis of this sesquiterpene is facilitated by occurance of the valencene synthase [PMID 15464152]. Valencene has been isolated from fungi also. In grapes anthers have been found to be the floral structures that produce high amounts of sesquiterpens, indicative of their role for pollination via the volatiles of floral scent [PMID 19359488]. This happens during teh prebloom period differeing significantly from flower scent volatiles that are produced during bloom and mainly attributed to other floral parts such as petals, the localization of the TPS and its products in the pollen is a new way of studying the biology of scent formation and its use in the natural biology of pollinator attractant.
